A KEGG organism pathway
Organism: Bradyrhizobium ontarionense (Prokaryotes > Bacteria > Alphaproteobacteria > Bradyrhizobium)
The steps and any description are KEGG's general ones. This genome's genes are matched to them by orthology.
Only part of this genome's gene assignments is listed here.

Reactions
Daidzin => Daidzein. Daidzin + H2O <=> Daidzein + beta-D-Glucose (R13051, EC 3.2.1.21). Catalysed by beta-glucosidase: LQG66_16185.
Genistin => Genistein. Genistin + H2O <=> Genistein + beta-D-Glucose (R13052, EC 3.2.1.21). Catalysed by beta-glucosidase: LQG66_16185.
Isoquercitrin => Quercetin. Isoquercitrin + H2O <=> Quercetin + beta-D-Glucose (R13065, EC 3.2.1.21). Catalysed by beta-glucosidase: LQG66_16185.
Naringenin 7-O-beta-D-glucoside => Naringenin. Naringenin 7-O-beta-D-glucoside + H2O <=> Naringenin + beta-D-Glucose (R13081, EC 3.2.1.21). Catalysed by beta-glucosidase: LQG66_16185.

The pathway described above: Degradation of flavonoids - Bradyrhizobium ontarionense
KEGG pathway boy00946
Class: Metabolism > Biosynthesis of other secondary metabolites

Flavonoids are polyphenolic compounds with the C6-C3-C6 skeleton structure. Natural flavonoids, including their O-glycoside and C-glycoside forms, are synthesized as plant secondary metabolites and thus ubiquitously found in foods of plant origin. Because of the potential health benefits of dietary flavonoids, there has been much interest in characterizing the involvement of gut microbiome and identifying key metabolites and their interactions. For example, equol metabolized from soy products is known to have estrogenic activity.
